CTP biosynthesis via salvage pathway in Natronogracilivirga saccharolytica

Class: Pyrimidine metabolism. Proteins placed by automatic annotation (unreviewed entries).

Sub-pathway: CTP from cytidine
Step 1 of 3: uridine/cytidine kinase (EC 2.7.1.48). Genes: udk (NATSA_13485, A0A8J7RPA2)
  cytidine + ATP = CMP + ADP + H(+) [RHEA:24674]
  uridine + ATP = UMP + ADP + H(+) [RHEA:16825]
